Organism: Candidatus Evansia muelleri, genome GCA_000953435.1 (Gammaproteobacteria); 4 of 18 orthologous groups of one pathway present.

- Glk, Glucokinase (COG0837; EC 2.7.1.2): CEM_168 (CDZ16435.1, 317 aa)
- Pgi, Glucose-6-phosphate isomerase (COG0166; EC 5.3.1.9): CEM_033 (CDZ16305.1, 540 aa)
- GapA, Glyceraldehyde-3-phosphate dehydrogenase (COG0057; EC 1.2.1.12): CEM_167 (CDZ16434.1, 334 aa)
- Eno, Enolase (COG0148; EC 4.2.1.11): CEM_212 (CDZ16473.1, 391 aa)
Not found in this genome: Hxk (COG5026), OxdD (COG2140), PfkA (COG0205), RbsK (COG0524), Pfk2 (COG4809), Fba (COG0191), Fba1 (COG3588), FbaB (COG1830), TpiA (COG0149), Pgk (COG0126), GpmA (COG0588), GpmI (COG0696), ApgM (COG3635), PykF (COG0469)

Pathway or system: Glycolysis.
